EMBL GEMs Plantibacter flavus 251: Transport, Inner Membrane
Organism: Plantibacter flavus 251
103 reactions and 77 genes.
The model file names no subsystems; reactions are grouped by the subsystem or pathway that their identifiers have in BiGG, VMH, KEGG or MetaCyc, so a group may be only a fragment of its pathway.

reaction | equation | compartment | EC | gene rule | PMID
12DGR120tipp: 1,2 diacylglycerol transport via flipping (periplasm to cytoplasm, n-C12:0) | 1,2-Diacyl-sn-glycerol (didodecanoyl, n-C12:0) [periplasm] => 1,2-Diacyl-sn-glycerol (didodecanoyl, n-C12:0) [cytosol] | several | - | - | -
12DGR140tipp: 1,2 diacylglycerol transport via flipping (periplasm to cytoplasm, n-C14:0) | 1,2-Diacyl-sn-glycerol (ditetradecanoyl, n-C14:0) [periplasm] => 1,2-Diacyl-sn-glycerol (ditetradecanoyl, n-C14:0) [cytosol] | several | - | - | -
12DGR141tipp: 1,2 diacylglycerol transport via flipping (periplasm to cytoplasm, n-C14:1) | 1,2-Diacyl-sn-glycerol (ditetradec-7-enoyl, n-C14:1) [periplasm] => 1,2-Diacyl-sn-glycerol (ditetradec-7-enoyl, n-C14:1) [cytosol] | several | - | - | -
12DGR161tipp: 1,2 diacylglycerol transport via flipping (periplasm to cytoplasm, n-C16:1) | 1,2-Diacyl-sn-glycerol (dihexadec-9-enoyl, n-C16:1) [periplasm] => 1,2-Diacyl-sn-glycerol (dihexadec-9-enoyl, n-C16:1) [cytosol] | several | - | - | -
12DGR180tipp: 1,2 diacylglycerol transport via flipping (periplasm to cytoplasm, n-C18:0) | 1,2-Diacyl-sn-glycerol (dioctadecanoyl, n-C18:0) [periplasm] => 1,2-Diacyl-sn-glycerol (dioctadecanoyl, n-C18:0) [cytosol] | several | - | - | -
12DGR181tipp: 1,2 diacylglycerol transport via flipping (periplasm to cytoplasm, n-C18:1) | 1,2-Diacyl-sn-glycerol (dioctadec-11-enoyl, n-C18:1) [periplasm] => 1,2-Diacyl-sn-glycerol (dioctadec-11-enoyl, n-C18:1) [cytosol] | several | - | - | -
2AGPE120tipp: 2-Acyl-sn-glycero-3-phosphoethanolamine (n-C12:0) transporter via facilitated diffusion (periplasm) | 2-Acyl-sn-glycero-3-phosphoethanolamine (n-C12:0) [periplasm] => 2-Acyl-sn-glycero-3-phosphoethanolamine (n-C12:0) [cytosol] | several | - | - | -
2AGPE140tipp: 2-Acyl-sn-glycero-3-phosphoethanolamine (n-C14:0) transporter via facilitated diffusion (periplasm) | 2-Acyl-sn-glycero-3-phosphoethanolamine (n-C14:0) [periplasm] => 2-Acyl-sn-glycero-3-phosphoethanolamine (n-C14:0) [cytosol] | several | - | - | -
2AGPE141tipp: 2-Acyl-sn-glycero-3-phosphoethanolamine (n-C14:1) transporter via facilitated diffusion (periplasm) | 2-Acyl-sn-glycero-3-phosphoethanolamine (n-C14:1) [periplasm] => 2-Acyl-sn-glycero-3-phosphoethanolamine (n-C14:1) [cytosol] | several | - | - | -
2AGPE160tipp: 2-Acyl-sn-glycero-3-phosphoethanolamine (n-C16:0) transporter via facilitated diffusion (periplasm) | 2-Acyl-sn-glycero-3-phosphoethanolamine (n-C16:0) [periplasm] => 2-Acyl-sn-glycero-3-phosphoethanolamine (n-C16:0) [cytosol] | several | - | - | -
2AGPE161tipp: 2-Acyl-sn-glycero-3-phosphoethanolamine (n-C16:1) transporter via facilitated diffusion (periplasm) | 2-Acyl-sn-glycero-3-phosphoethanolamine (n-C16:1) [periplasm] => 2-Acyl-sn-glycero-3-phosphoethanolamine (n-C16:1) [cytosol] | several | - | - | -
2AGPE180tipp: 2-Acyl-sn-glycero-3-phosphoethanolamine (n-C18:0) transporter via facilitated diffusion (periplasm) | 2-Acyl-sn-glycero-3-phosphoethanolamine (n-C18:0) [periplasm] => 2-Acyl-sn-glycero-3-phosphoethanolamine (n-C18:0) [cytosol] | several | - | - | -
2AGPE181tipp: 2-Acyl-sn-glycero-3-phosphoethanolamine (n-C18:1) transporter via facilitated diffusion (periplasm) | 2-Acyl-sn-glycero-3-phosphoethanolamine (n-C18:1) [periplasm] => 2-Acyl-sn-glycero-3-phosphoethanolamine (n-C18:1) [cytosol] | several | - | - | -
2DHGLCNkt_tpp: 2DHGLCNkt tpp | H+ [periplasm] + 2-Dehydro-D-gluconate [periplasm] => H+ [cytosol] + 2-Dehydro-D-gluconate [cytosol] | several | - | - | -
3_4DHBZ1t_pp: 3,4DHBZ1t LPAREN pp RPAREN | H+ [periplasm] + 3,4-Dihydroxybenzoate [periplasm] <=> H+ [cytosol] + 3,4-Dihydroxybenzoate [cytosol] | several | - | WP_079003864.1 | -
4HOXPACt2pp: 4 hydroxyphenylacetate transport in via proton symport periplasm | H+ [periplasm] + 4-Hydroxyphenylacetate [periplasm] => H+ [cytosol] + 4-Hydroxyphenylacetate [cytosol] | several | - | WP_064293713.1 or WP_079002389.1 or WP_079003786.1 or WP_079004029.1 | -
5DGLCNt2rpp: 5-Dehydro-D-gluconate transport via proton symport, reversible (periplasm) | 5-Dehydro-D-gluconate [periplasm] + H+ [periplasm] <=> 5-Dehydro-D-gluconate [cytosol] + H+ [cytosol] | several | - | WP_079000560.1 | -
ABUTt2pp: 4-aminobutyrate transport in via proton symport (periplasm) | 4-Aminobutanoate [periplasm] + H+ [periplasm] => 4-Aminobutanoate [cytosol] + H+ [cytosol] | several | - | WP_079002295.1 | -
ALAALAabcpp: D-alanyl-D-alanine (DalaDala) transport via ABC system (periplasm) | ATP [cytosol] + H2O [cytosol] + D-Alanyl-D-alanine [periplasm] => ADP [cytosol] + D-Alanyl-D-alanine [cytosol] + H+ [cytosol] + Phosphate [cytosol] | several | - | (WP_064294085.1 and WP_064294094.1 and WP_064294103.1 and WP_079002097.1 and WP_079002776.1) or (WP_064294085.1 and WP_064294094.1 and WP_064294103.1 and WP_079002097.1 and WP_079002968.1) or (WP_064294085.1 and WP_064294094.1 and WP_064294103.1 and WP_079002097.1 and WP_079003521.1) or (WP_064294085.1 and WP_064294094.1 and WP_064294103.1 and WP_079002776.1 and WP_079003714.1) or (WP_064294085.1 and WP_064294094.1 and WP_064294103.1 and WP_079002968.1 and WP_079003714.1) or (WP_064294085.1 and WP_064294094.1 and WP_079001091.1 and WP_079003722.1 and WP_079004072.1) or (WP_064294085.1 and WP_064294094.1 and WP_079002626.1 and WP_079003722.1 and WP_079004072.1) or (WP_064294085.1 and WP_079001091.1 and WP_079002627.1 and WP_079003722.1 and WP_079004072.1) or (WP_064294085.1 and WP_079002626.1 and WP_079002627.1 and WP_079003722.1 and WP_079004072.1) | -
ASNt2rpp: L-asparagine reversible transport via proton symport (periplasm) | L-Asparagine [periplasm] + H+ [periplasm] <=> L-Asparagine [cytosol] + H+ [cytosol] | several | - | WP_079003830.1 | -
CELBpts: Cellobiose transport via PEPPyr PTS | Phosphoenolpyruvate [cytosol] + Cellobiose [extracellular space] => Pyruvate [cytosol] + 6pgg c [cytosol] | several | - | - | -
CGLYabcpp: L-Cysteinylglycine (Cys-Gly) transport via ABC system (periplasm) | ATP [cytosol] + H2O [cytosol] + Cys-Gly [periplasm] => ADP [cytosol] + Cys-Gly [cytosol] + H+ [cytosol] + Phosphate [cytosol] | several | - | (WP_064294085.1 and WP_064294094.1 and WP_064294103.1 and WP_079002097.1 and WP_079002776.1) or (WP_064294085.1 and WP_064294094.1 and WP_064294103.1 and WP_079002097.1 and WP_079002968.1) or (WP_064294085.1 and WP_064294094.1 and WP_064294103.1 and WP_079002097.1 and WP_079003521.1) or (WP_064294085.1 and WP_064294094.1 and WP_064294103.1 and WP_079002776.1 and WP_079003714.1) or (WP_064294085.1 and WP_064294094.1 and WP_064294103.1 and WP_079002968.1 and WP_079003714.1) | -
CITt_kt: CITt kt | Citrate [periplasm] + H+ [periplasm] => Citrate [cytosol] + H+ [cytosol] | several | - | WP_064296549.1 | -
CRNDt2rpp: D-carnitine outward transport (H+ antiport) | D-Carnitine [periplasm] + H+ [periplasm] <=> D-Carnitine [cytosol] + H+ [cytosol] | several | - | WP_079002935.1 | -
CRNt2rpp: L-carnitine outward transport (H+ antiport) | L-Carnitine [periplasm] + H+ [periplasm] <=> L-Carnitine [cytosol] + H+ [cytosol] | several | - | WP_079002935.1 | -
CTBTabcpp: Crotonobetaine transport via ABC system (periplasm) | ATP [cytosol] + H2O [cytosol] + Crotonobetaine [periplasm] => ADP [cytosol] + Crotonobetaine [cytosol] + H+ [cytosol] + Phosphate [cytosol] | several | - | - | -
CTBTt2rpp: Cronobetaine outward transport (H+ antiport) | Crotonobetaine [periplasm] + H+ [periplasm] <=> Crotonobetaine [cytosol] + H+ [cytosol] | several | - | WP_079002935.1 | -
DALAt2pp: D-alanine transport in via proton symport (periplasm) | D-Alanine [periplasm] + H+ [periplasm] => D-Alanine [cytosol] + H+ [cytosol] | several | - | - | -
FE3Gabcpp: Iron (III) transport via ABC system (GTP) (periplasm) | GTP [cytosol] + H2O [cytosol] + Fe3+ [periplasm] => Fe3+ [cytosol] + GDP [cytosol] + H+ [cytosol] + Phosphate [cytosol] | several | - | WP_064293633.1 | -
FEENTER2tpp: Enterochelin transport2 via ABC system periplasm | ATP [cytosol] + Enterochelin [cytosol] + H2O [cytosol] => ADP [cytosol] + H+ [cytosol] + Phosphate [cytosol] + Enterochelin [periplasm] | several | - | WP_079003916.1 | -
G3PEabcpp: Sn-glycerol-3-phosphoethanolamine transport via ABC system (periplasm) | ATP [cytosol] + H2O [cytosol] + Sn-Glycero-3-phosphoethanolamine [periplasm] => ADP [cytosol] + Sn-Glycero-3-phosphoethanolamine [cytosol] + H+ [cytosol] + Phosphate [cytosol] | several | - | WP_079001560.1 and WP_079002982.1 and WP_079003202.1 and WP_079003469.1 | -
GALabcpp: D-galactose transport via ABC system (periplasm) | ATP [cytosol] + H2O [cytosol] + D-Galactose [periplasm] => ADP [cytosol] + D-Galactose [cytosol] + H+ [cytosol] + Phosphate [cytosol] | several | 3.6.3.17 | (WP_064295086.1 and WP_079000993.1 and WP_079000995.1 and WP_079003803.1) or (WP_079000993.1 and WP_079000995.1 and WP_079002385.1 and WP_079003803.1) | -
GALt2pp: D-galactose transport in via proton symport (periplasm) | D-Galactose [periplasm] + H+ [periplasm] => D-Galactose [cytosol] + H+ [cytosol] | several | - | WP_071259900.1 | -
GLCabcpp: D-glucose transport via ABC system (periplasm) | ATP [cytosol] + H2O [cytosol] + D-Glucose [periplasm] => ADP [cytosol] + D-Glucose [cytosol] + H+ [cytosol] + Phosphate [cytosol] | several | 3.6.3.17 | WP_071261557.1 and WP_079000894.1 and WP_079001350.1 and WP_079002941.1 | -
GLCNt2rpp: D-gluconate transport via proton symport, reversible (periplasm) | D-Gluconate [periplasm] + H+ [periplasm] <=> D-Gluconate [cytosol] + H+ [cytosol] | several | - | WP_079000560.1 | -
GLCt2pp: D-glucose transport in via proton symport (periplasm) | D-Glucose [periplasm] + H+ [periplasm] => D-Glucose [cytosol] + H+ [cytosol] | several | - | WP_064295118.1 or WP_071259900.1 | -
GLCURt2rpp: D-glucuronate transport via proton symport, reversible (periplasm) | D-Glucuronate [periplasm] + H+ [periplasm] <=> D-Glucuronate [cytosol] + H+ [cytosol] | several | - | WP_079002986.1 | -
GLYBt2pp: Glycine betaine transport via proton symport (periplasm) | Glycine betaine [periplasm] + H+ [periplasm] => Glycine betaine [cytosol] + H+ [cytosol] | several | - | WP_079002935.1 | -
GLYC3Pabcpp: Sn-Glycerol 3-phosphate transport via ABC system (periplasm) | ATP [cytosol] + H2O [cytosol] + Glycerol 3-phosphate [periplasm] => ADP [cytosol] + Glycerol 3-phosphate [cytosol] + H+ [cytosol] + Phosphate [cytosol] | several | 3.6.3.20 | WP_079001560.1 and WP_079002982.1 and WP_079003202.1 and WP_079003469.1 | -
GLYCtpp: Glycerol transport via channel (periplasm) | Glycerol [cytosol] <=> Glycerol [periplasm] | several | - | WP_079000519.1 (can also be spontaneous) | -
H2Otpp: H2O transport via diffusion (periplasm) | H2O [periplasm] <=> H2O [cytosol] | several | - | WP_079003243.1 (can also be spontaneous) | -
HISabcpp: L-histidine transport via ABC system (periplasm) | ATP [cytosol] + H2O [cytosol] + L-Histidine [periplasm] => ADP [cytosol] + H+ [cytosol] + L-Histidine [cytosol] + Phosphate [cytosol] | several | 3.6.3.21 | (WP_064294263.1 and WP_079003836.1) or (WP_064296667.1 and WP_064296669.1 and WP_064296746.1 and WP_079001731.1 and WP_079001732.1) | -
ICITt_kt: ICITt kt | H+ [periplasm] + Isocitrate [periplasm] <=> H+ [cytosol] + Isocitrate [cytosol] | several | - | WP_064296549.1 | -
IDONt2rpp: L-idonate transport via proton symport, reversible (periplasm) | H+ [periplasm] + L-Idonate [periplasm] <=> H+ [cytosol] + L-Idonate [cytosol] | several | 3.6.3 | WP_079000560.1 | -
LCTSt3ipp: Lactose transport via proton aniport (periplasm) | Lactose [cytosol] + H+ [periplasm] => H+ [cytosol] + Lactose [periplasm] | several | - | WP_071259432.1 or WP_079000466.1 | -
LEUabcpp: L-leucine transport via ABC system (periplasm) | ATP [cytosol] + H2O [cytosol] + L-Leucine [periplasm] => ADP [cytosol] + H+ [cytosol] + L-Leucine [cytosol] + Phosphate [cytosol] | several | - | WP_064296667.1 and WP_064296669.1 and WP_064296746.1 and WP_079001731.1 and WP_079001732.1 | -
MNt2pp: Manganese (Mn+2) transport in via proton symport (periplasm) | H+ [periplasm] + Mn2+ [periplasm] => H+ [cytosol] + Mn2+ [cytosol] | several | - | WP_079003241.1 | -
MSO3abcpp: Methanesulfonate transport via ABC system (periplasm) | ATP [cytosol] + H2O [cytosol] + Methanesulfonate [periplasm] => ADP [cytosol] + H+ [cytosol] + Methanesulfonate [cytosol] + Phosphate [cytosol] | several | - | WP_071262225.1 and WP_079001316.1 and WP_079001319.1 | -
PA120abcpp: Phosphatidate transport via ABC system (n-C12:0, periplasm) | ATP [cytosol] + H2O [cytosol] + 1,2-didodecanoyl-sn-glycerol 3-phosphate [cytosol] => ADP [cytosol] + H+ [cytosol] + Phosphate [cytosol] + 1,2-didodecanoyl-sn-glycerol 3-phosphate [periplasm] | several | - | WP_079003774.1 | -
PA140abcpp: Phosphatidate transport via ABC system (n-C14:0, periplasm) | ATP [cytosol] + H2O [cytosol] + 1,2-ditetradecanoyl-sn-glycerol 3-phosphate [cytosol] => ADP [cytosol] + H+ [cytosol] + Phosphate [cytosol] + 1,2-ditetradecanoyl-sn-glycerol 3-phosphate [periplasm] | several | - | WP_079003774.1 | -
PA141abcpp: Phosphatidate transport via ABC system (n-C14:1, periplasm) | ATP [cytosol] + H2O [cytosol] + 1,2-ditetradec-7-enoyl-sn-glycerol 3-phosphate [cytosol] => ADP [cytosol] + H+ [cytosol] + Phosphate [cytosol] + 1,2-ditetradec-7-enoyl-sn-glycerol 3-phosphate [periplasm] | several | - | WP_079003774.1 | -
PA160abcpp: Phosphatidate transport via ABC system (n-C16:0, periplasm) | ATP [cytosol] + H2O [cytosol] + 1,2-dihexadecanoyl-sn-glycerol 3-phosphate [cytosol] => ADP [cytosol] + H+ [cytosol] + Phosphate [cytosol] + 1,2-dihexadecanoyl-sn-glycerol 3-phosphate [periplasm] | several | - | WP_079003774.1 | -
PA161abcpp: Phosphatidate transport via ABC system (n-C16:1, periplasm) | ATP [cytosol] + H2O [cytosol] + 1,2-dihexadec-9-enoyl-sn-glycerol 3-phosphate [cytosol] => ADP [cytosol] + H+ [cytosol] + Phosphate [cytosol] + 1,2-dihexadec-9-enoyl-sn-glycerol 3-phosphate [periplasm] | several | - | WP_079003774.1 | -
PA180abcpp: Phosphatidate transport via ABC system (n-C18:0, periplasm) | ATP [cytosol] + H2O [cytosol] + 1,2-dioctadecanoyl-sn-glycerol 3-phosphate [cytosol] => ADP [cytosol] + H+ [cytosol] + Phosphate [cytosol] + 1,2-dioctadecanoyl-sn-glycerol 3-phosphate [periplasm] | several | - | WP_079003774.1 | -
PA181abcpp: Phosphatidate transport via ABC system (n-C18:1, periplasm) | ATP [cytosol] + H2O [cytosol] + 1,2-dioctadec-11-enoyl-sn-glycerol 3-phosphate [cytosol] => ADP [cytosol] + H+ [cytosol] + Phosphate [cytosol] + 1,2-dioctadec-11-enoyl-sn-glycerol 3-phosphate [periplasm] | several | - | WP_079003774.1 | -
PACt3: Phenylacetic acid transport via sodium symport MSF | Sodium [periplasm] + Phenylacetic acid [periplasm] <=> Sodium [cytosol] + Phenylacetic acid [cytosol] | several | - | - | -
PE120abcpp: Phosphatidylethanolamine transport via ABC system (n-C12:0, periplasm) | ATP [cytosol] + H2O [cytosol] + Phosphatidylethanolamine (didodecanoyl, n-C12:0) [cytosol] => ADP [cytosol] + H+ [cytosol] + Phosphate [cytosol] + Phosphatidylethanolamine (didodecanoyl, n-C12:0) [periplasm] | several | - | WP_064296648.1 or WP_079003774.1 | -
PE140abcpp: Phosphatidylethanolamine transport via ABC system (n-C14:0, periplasm) | ATP [cytosol] + H2O [cytosol] + Phosphatidylethanolamine (ditetradecanoyl, n-C14:0) [cytosol] => ADP [cytosol] + H+ [cytosol] + Phosphate [cytosol] + Phosphatidylethanolamine (ditetradecanoyl, n-C14:0) [periplasm] | several | - | WP_079003774.1 | -
PE141abcpp: Phosphatidylethanolamine transport via ABC system (n-C14:1, periplasm) | ATP [cytosol] + H2O [cytosol] + Phosphatidylethanolamine (ditetradec-7-enoyl, n-C14:1) [cytosol] => ADP [cytosol] + H+ [cytosol] + Phosphate [cytosol] + Phosphatidylethanolamine (ditetradec-7-enoyl, n-C14:1) [periplasm] | several | - | WP_079003774.1 | -
PE160abcpp: Phosphatidylethanolamine transport via ABC system (n-C16:0, periplasm) | ATP [cytosol] + H2O [cytosol] + Phosphatidylethanolamine (dihexadecanoyl, n-C16:0) [cytosol] => ADP [cytosol] + H+ [cytosol] + Phosphate [cytosol] + Phosphatidylethanolamine (dihexadecanoyl, n-C16:0) [periplasm] | several | - | WP_064296648.1 or WP_079003774.1 | -
PE161abcpp: Phosphatidylethanolamine transport via ABC system (n-C16:1, periplasm) | ATP [cytosol] + H2O [cytosol] + Phosphatidylethanolamine (dihexadec-9enoyl, n-C16:1) [cytosol] => ADP [cytosol] + H+ [cytosol] + Phosphate [cytosol] + Phosphatidylethanolamine (dihexadec-9enoyl, n-C16:1) [periplasm] | several | - | WP_064296648.1 or WP_079003774.1 | -
PE180abcpp: Phosphatidylethanolamine transport via ABC system (n-C18:0, periplasm) | ATP [cytosol] + H2O [cytosol] + Phosphatidylethanolamine (dioctadecanoyl, n-C18:0) [cytosol] => ADP [cytosol] + H+ [cytosol] + Phosphate [cytosol] + Phosphatidylethanolamine (dioctadecanoyl, n-C18:0) [periplasm] | several | - | WP_064296648.1 or WP_079003774.1 | -
PE181abcpp: Phosphatidylethanolamine transport via ABC system (n-C18:1, periplasm) | ATP [cytosol] + H2O [cytosol] + Phosphatidylethanolamine (dioctadec-11-enoyl, n-C18:1) [cytosol] => ADP [cytosol] + H+ [cytosol] + Phosphate [cytosol] + Phosphatidylethanolamine (dioctadec-11-enoyl, n-C18:1) [periplasm] | several | - | WP_064296648.1 or WP_079003774.1 | -
PG120abcpp: Phosphatidylglycerol transport via ABC system (n-C12:0, periplasm) | ATP [cytosol] + H2O [cytosol] + Phosphatidylglycerol (didodecanoyl, n-C12:0) [cytosol] => ADP [cytosol] + H+ [cytosol] + Phosphate [cytosol] + Phosphatidylglycerol (didodecanoyl, n-C12:0) [periplasm] | several | - | WP_079003774.1 | -
PG140abcpp: Phosphatidylglycerol transport via ABC system (n-C14:0, periplasm) | ATP [cytosol] + H2O [cytosol] + Phosphatidylglycerol (ditetradecanoyl, n-C14:0) [cytosol] => ADP [cytosol] + H+ [cytosol] + Phosphate [cytosol] + Phosphatidylglycerol (ditetradecanoyl, n-C14:0) [periplasm] | several | - | WP_079003774.1 | -
PG141abcpp: Phosphatidylglycerol transport via ABC system (n-C14:1, periplasm) | ATP [cytosol] + H2O [cytosol] + Phosphatidylglycerol (ditetradec-7-enoyl, n-C14:1) [cytosol] => ADP [cytosol] + H+ [cytosol] + Phosphate [cytosol] + Phosphatidylglycerol (ditetradec-7-enoyl, n-C14:1) [periplasm] | several | - | WP_079003774.1 | -
PG160abcpp: Phosphatidylglycerol transport via ABC system (n-C16:0, periplasm) | ATP [cytosol] + H2O [cytosol] + Phosphatidylglycerol (dihexadecanoyl, n-C16:0) [cytosol] => ADP [cytosol] + H+ [cytosol] + Phosphate [cytosol] + Phosphatidylglycerol (dihexadecanoyl, n-C16:0) [periplasm] | several | - | WP_079003774.1 | -
PG161abcpp: Phosphatidylglycerol transport via ABC system (n-C16:1, periplasm) | ATP [cytosol] + H2O [cytosol] + Phosphatidylglycerol (dihexadec-9-enoyl, n-C16:1) [cytosol] => ADP [cytosol] + H+ [cytosol] + Phosphate [cytosol] + Phosphatidylglycerol (dihexadec-9-enoyl, n-C16:1) [periplasm] | several | - | WP_079003774.1 | -
PG180abcpp: Phosphatidylglycerol transport via ABC system (n-C18:0, periplasm) | ATP [cytosol] + H2O [cytosol] + Phosphatidylglycerol (dioctadecanoyl, n-C18:0) [cytosol] => ADP [cytosol] + H+ [cytosol] + Phosphate [cytosol] + Phosphatidylglycerol (dioctadecanoyl, n-C18:0) [periplasm] | several | - | WP_079003774.1 | -
PG181abcpp: Phosphatidylglycerol transport via ABC system (n-C18:1, periplasm) | ATP [cytosol] + H2O [cytosol] + Phosphatidylglycerol (dioctadec-11-enoyl, n-C18:1) [cytosol] => ADP [cytosol] + H+ [cytosol] + Phosphate [cytosol] + Phosphatidylglycerol (dioctadec-11-enoyl, n-C18:1) [periplasm] | several | - | WP_079003774.1 | -
PGP160abcpp: Phosphatidylglycerophosphate transport via ABC system (n-C16:0, periplasm) | ATP [cytosol] + H2O [cytosol] + Phosphatidylglycerophosphate (dihexadecanoyl, n-C16:0) [cytosol] => ADP [cytosol] + H+ [cytosol] + Phosphate [cytosol] + Phosphatidylglycerophosphate (dihexadecanoyl, n-C16:0) [periplasm] | several | - | WP_064296648.1 or WP_079003774.1 | -
PGP180abcpp: Phosphatidylglycerophosphate transport via ABC system (n-C18:0, periplasm) | ATP [cytosol] + H2O [cytosol] + Phosphatidylglycerophosphate (dioctadecanoyl, n-C18:0) [cytosol] => ADP [cytosol] + H+ [cytosol] + Phosphate [cytosol] + Phosphatidylglycerophosphate (dioctadecanoyl, n-C18:0) [periplasm] | several | - | WP_064296648.1 or WP_079003774.1 | -
PIt7ipp: Phosphate transport in via three Na+ symporter (periplasm) | 3 Sodium [periplasm] + Phosphate [periplasm] => 3 Sodium [cytosol] + Phosphate [cytosol] | several | - | - | -
PROabcpp: L-proline transport via ABC system (periplasm) | ATP [cytosol] + H2O [cytosol] + L-Proline [periplasm] => ADP [cytosol] + H+ [cytosol] + Phosphate [cytosol] + L-Proline [cytosol] | several | - | WP_064296667.1 and WP_064296669.1 and WP_064296746.1 and WP_079001731.1 and WP_079001732.1 | -
PROt2rpp: L-proline reversible transport via proton symport (periplasm) | H+ [periplasm] + L-Proline [periplasm] <=> H+ [cytosol] + L-Proline [cytosol] | several | - | WP_079002935.1 or WP_079003831.1 | -
PROGLYabcpp: L-Prolinylglycine (Pro-Gly) transport via ABC system (periplasm) | ATP [cytosol] + H2O [cytosol] + L-Prolinylglycine [periplasm] => ADP [cytosol] + H+ [cytosol] + Phosphate [cytosol] + L-Prolinylglycine [cytosol] | several | - | (WP_064294085.1 and WP_064294094.1 and WP_064294103.1 and WP_079002097.1 and WP_079002776.1) or (WP_064294085.1 and WP_064294094.1 and WP_064294103.1 and WP_079002097.1 and WP_079002968.1) or (WP_064294085.1 and WP_064294094.1 and WP_064294103.1 and WP_079002097.1 and WP_079003521.1) or (WP_064294085.1 and WP_064294094.1 and WP_064294103.1 and WP_079002776.1 and WP_079003714.1) or (WP_064294085.1 and WP_064294094.1 and WP_064294103.1 and WP_079002968.1 and WP_079003714.1) | -
PTRCt2pp: Putrescine transport in via proton symport | H+ [periplasm] + Putrescine [periplasm] => H+ [cytosol] + Putrescine [cytosol] | several | - | WP_079001410.1 or WP_079003754.1 | -
RIBabcpp: D-ribose transport via ABC system (periplasm) | ATP [cytosol] + H2O [cytosol] + D-Ribose [periplasm] => ADP [cytosol] + H+ [cytosol] + Phosphate [cytosol] + D-Ribose [cytosol] | several | 3.6.3.17 | (WP_079000991.1 and WP_079000993.1 and WP_079003803.1) or (WP_064295086.1 and WP_079000993.1 and WP_079000995.1 and WP_079003803.1) or (WP_079000993.1 and WP_079000995.1 and WP_079002385.1 and WP_079003803.1) | -
SALCHS4abcpp: Salmochelin S4 transport via ABC system periplasm | ATP [cytosol] + H2O [cytosol] + Salmochelin-S4 [cytosol] => ADP [cytosol] + H+ [cytosol] + Phosphate [cytosol] + Salmochelin-S4 [periplasm] | several | - | WP_079003916.1 | -
SERt2rpp: L-serine reversible transport via proton symport (periplasm) | H+ [periplasm] + L-Serine [periplasm] <=> H+ [cytosol] + L-Serine [cytosol] | several | - | - | -
SKMt2pp: Shikimate transport in via proton symport (periplasm) | H+ [periplasm] + Shikimate [periplasm] => H+ [cytosol] + Shikimate [cytosol] | several | - | WP_079001093.1 or WP_079001194.1 | -
TAURabcpp: Taurine transport via ABC system (periplasm) | ATP [cytosol] + H2O [cytosol] + Taurine [periplasm] => ADP [cytosol] + H+ [cytosol] + Phosphate [cytosol] + Taurine [cytosol] | several | 3.6.3.36 | WP_071262225.1 and WP_079001316.1 and WP_079001319.1 | -
URAt2pp: Uracil transport in via proton symport (periplasm) | H+ [periplasm] + Uracil [periplasm] => H+ [cytosol] + Uracil [cytosol] | several | - | WP_079002712.1 | -
UREAtpp: Urea transport via facilitate diffusion (periplasm) | Urea [periplasm] <=> Urea [cytosol] | several | - | WP_079000519.1 | -
URIt2pp: Uridine transport in via proton symport (periplasm) | H+ [periplasm] + Uridine [periplasm] <=> H+ [cytosol] + Uridine [cytosol] | several | - | - | -
ARBt2rpp: L-arabinose transport via proton symport (periplasm) | L-Arabinose [periplasm] + H+ [periplasm] <=> L-Arabinose [cytosol] + H+ [cytosol] | several | - | WP_079002184.1 | -
ARBt3ipp: L-arabinose transport via proton antiport (periplasm) | L-Arabinose [cytosol] + H+ [periplasm] => H+ [cytosol] + L-Arabinose [periplasm] | several | - | WP_071259432.1 or WP_079000466.1 | -
ARGabcpp: L-arginine transport via ABC system (periplasm) | ATP [cytosol] + H2O [cytosol] + L-Arginine [periplasm] => ADP [cytosol] + L-Arginine [cytosol] + H+ [cytosol] + Phosphate [cytosol] | several | 3.6.3.21 | WP_064294263.1 and WP_079003836.1 | -
ARGt3pp: L-arginine transport out via proton antiport (cytoplasm to periplasm) | L-Arginine [cytosol] + H+ [periplasm] => H+ [cytosol] + L-Arginine [periplasm] | several | - | WP_064293759.1 | -
CYSabcpp: L-cysteine uptake via ABC system (periplasm) | ATP [cytosol] + H2O [cytosol] + L-Cysteine [periplasm] => ADP [cytosol] + L-Cysteine [cytosol] + H+ [cytosol] + Phosphate [cytosol] | several | 3.6.3.21 | WP_064294263.1 and WP_079000591.1 and WP_079003836.1 | -
CYStpp: L-cysteine export via facilitated transport | L-Cysteine [cytosol] => L-Cysteine [periplasm] | several | - | WP_079000470.1 | -
DARBt2rpp: D-arabinose transport via proton symport (periplasm) | H+ [periplasm] + D Arabinose [periplasm] => H+ [cytosol] + D Arabinose [cytosol] | several | - | WP_079002184.1 | -
DARBt3ipp: D-arabinose transport via proton antiport (periplasm) | H+ [periplasm] + D Arabinose [cytosol] => H+ [cytosol] + D Arabinose [periplasm] | several | - | WP_064294668.1 or WP_071259432.1 or WP_079000466.1 | -
FE2Gabcpp: Iron (II) transport via ABC system (GTP) (periplasm) | GTP [cytosol] + H2O [cytosol] + Fe2+ [periplasm] => Fe2+ [cytosol] + GDP [cytosol] + H+ [cytosol] + Phosphate [cytosol] | several | - | WP_064293633.1 | -
FE2t4pp: Iron(II) transport out via antiport (periplasm) | Fe2+ [cytosol] + H+ [periplasm] + Potassium [periplasm] => H+ [cytosol] + Potassium [cytosol] + Fe2+ [periplasm] | several | - | - | -
GTHRDabc2pp: Glutathione export via ABC system (cytoplasm to periplasm) | ATP [cytosol] + Reduced glutathione [cytosol] + H2O [cytosol] => ADP [cytosol] + H+ [cytosol] + Phosphate [cytosol] + Reduced glutathione [periplasm] | several | - | - | -
GTHRDabcpp: Reduced glutathione via ABC system (periplasm) | ATP [cytosol] + H2O [cytosol] + Reduced glutathione [periplasm] => ADP [cytosol] + Reduced glutathione [cytosol] + H+ [cytosol] + Phosphate [cytosol] | several | - | (WP_064294085.1 and WP_064294096.1 and WP_079002316.1 and WP_079003703.1) or (WP_064294085.1 and WP_064294096.1 and WP_079003703.1 and WP_079003715.1) or (WP_064294096.1 and WP_079002091.1 and WP_079003703.1 and WP_079003715.1) | -
LYSabcpp: L-lysine transport via ABC system (periplasm) | ATP [cytosol] + H2O [cytosol] + L-Lysine [periplasm] => ADP [cytosol] + H+ [cytosol] + L-Lysine [cytosol] + Phosphate [cytosol] | several | 3.6.3.21 | WP_064294263.1 and WP_079003836.1 | -
LYSt3pp: L-lysine transport out via proton antiport (cytoplasm to periplasm) | L-Lysine [cytosol] + H+ [periplasm] => H+ [cytosol] + L-Lysine [periplasm] | several | - | WP_064293759.1 | -
MELIBt2pp: Melibiose transport in via symport (periplasm) | H+ [periplasm] + Melibiose [periplasm] => H+ [cytosol] + Melibiose [cytosol] | several | - | WP_079003194.1 | -
MELIBt3ipp: Melibiose transport in via antiport (periplasm) | Melibiose [cytosol] + H+ [periplasm] => H+ [cytosol] + Melibiose [periplasm] | several | - | WP_071259432.1 or WP_079000466.1 | -
THRt2pp: L-threonine efflux transport via proton antiport (periplasm) | L-Threonine [cytosol] + H+ [periplasm] => H+ [cytosol] + L-Threonine [periplasm] | several | - | WP_079004063.1 | -
THRt4pp: L-threonine  via sodium symport (periplasm) | Sodium [periplasm] + L-Threonine [periplasm] => Sodium [cytosol] + L-Threonine [cytosol] | several | - | - | -

Genes: WP_079003864.1, WP_064293713.1, WP_079002389.1, WP_079003786.1, WP_079004029.1, WP_079000560.1, WP_079002295.1, WP_064294085.1, WP_064294094.1, WP_064294103.1, WP_079002097.1, WP_079002776.1, WP_079002968.1, WP_079003521.1, WP_079003714.1, WP_079001091.1, WP_079003722.1, WP_079004072.1, WP_079002626.1, WP_079002627.1, WP_079002184.1, WP_071259432.1, WP_079000466.1, WP_064294263.1, WP_079003836.1, WP_064293759.1, WP_079003830.1, WP_064296549.1, WP_079002935.1, WP_079000591.1, WP_079000470.1, WP_064294668.1, WP_064293633.1, WP_079003916.1, WP_079001560.1, WP_079002982.1, WP_079003202.1, WP_079003469.1, WP_064295086.1, WP_079000993.1, WP_079000995.1, WP_079003803.1, WP_079002385.1, WP_071259900.1, WP_071261557.1, WP_079000894.1, WP_079001350.1, WP_079002941.1, WP_064295118.1, WP_079002986.1, WP_079000519.1, WP_064294096.1, WP_079002316.1, WP_079003703.1, WP_079003715.1, WP_079002091.1, WP_079003243.1, WP_064296667.1, WP_064296669.1, WP_064296746.1, WP_079001731.1, WP_079001732.1, WP_079003194.1, WP_079003241.1, WP_071262225.1, WP_079001316.1, WP_079001319.1, WP_079003774.1, WP_064296648.1, WP_079003831.1, WP_079001410.1, WP_079003754.1, WP_079000991.1, WP_079001093.1, WP_079001194.1, WP_079004063.1, WP_079002712.1